Pathway: Cationic antimicrobial peptide (CAMP) resistance - Moritella viscosa
KEGG pathway mvs01503
Organism: Moritella viscosa (Prokaryotes > Bacteria > other Gammaproteobacteria > Moritella)
Derived from the reference map by orthology, which does not show that the pathway is active here.
Class: Human Diseases > Drug resistance: antimicrobial

Cationic antimicrobial peptides (CAMPs) play an important role in host defense against microbial infection and are key components of the innate immune response. These are found among all classes of life ranging from prokaryotes to humans. In addition to the natural peptides, thousands of synthetic variants have been produced. CAMPs weaken the integrity of the bacterial inner and outer membranes and subsequently kill bacterial cells. On the other hand, bacteria have developed a number of mechanisms against CAMPs. These resistance mechanisms include decreased affinity to CAMPs by substitution of anionic cell surface constituents with cationic molecules; biosynthesis and crosslinking of cell envelope components; external trapping mechanisms that bind or neutralize the CAMPs by direct secretion of proteins, or the release of CAMPs binding molecules from the host cell surface; membrane efflux pumps; and production of peptidases.

Interactions and regulation (reference wiring, genes placed by orthology)
  Polymyxin B (INN)/Colistin (INN) activates MVIS_3106 [parS].
  sapA binds sapB.
  cpxA activates cpxR/MVIS_1574 [cpxR].
  cpxR/MVIS_1574 [cpxR] induces expression of amiB, dsbA and ppiA.
  sapD binds sapB.
  sapF binds MVIS_3417 [sapC].
  MVIS_0984 [acrA]/MVIS_2366 [acrA] binds MVIS_0985 [acrB]/MVIS_2367 [acrB].
  The complex of MVIS_0984 [acrA]/MVIS_2366 [acrA] + MVIS_0985 [acrB]/MVIS_2367 [acrB] binds tolC/MVIS_0344 [tolC]/MVIS_2903 [tolC].
  lpxA activates KDO2-lipid A.

Genes
  MVIS_3106: sensor protein, histidine kinase [K18072; EC 2.7.13.3]
  MVIS_3966: membrane associated sulfatase [K03760; EC 2.7.8.43]
  sapA (MVIS_3415): peptide transport system extracellular solute-binding protein sapA [K19226]
  sapB (MVIS_3416): peptide transport system permease protein sapB [K19227]
  MVIS_3417: peptide transport system permease protein sapC [K19228]
  sapD (MVIS_3418): peptide transport system ATP-binding protein sapD [K19229]
  sapF (MVIS_3419): peptide transport system ATP-binding protein sapF [K19230]
  cpxA (MVIS_0171): sensor protein CpxA [K07640; EC 2.7.13.3]
  cpxR (MVIS_0172): transcriptional regulator, CpxR [K07662]
  MVIS_1574: transcriptional regulator [K07662]
  amiB (MVIS_0397): N-acetylmuramoyl-L-alanine amidase [K01448; EC 3.5.1.28]
  dsbA (MVIS_4389): thiol/disulfide interchange protein DsbA precursor [K03673; EC 1.8.4.15]
  ppiA (MVIS_0598): peptidyl-prolyl cis-trans isomerase A [K03767; EC 5.2.1.8]
  MVIS_0984: secretion protein, HlyD family [K03585]
  MVIS_2366: secretion protein, HlyD family [K03585]
  MVIS_0985: multidrug resistance protein [K18138]
  MVIS_2367: multidrug resistance protein [K18138]
  MVIS_0344: outer membrane efflux protein [K12340]
  MVIS_2903: outer membrane efflux protein, OEP family [K12340]
  tolC (MVIS_4081): outer membrane protein TolC precursor [K12340]
  lpxA (MVIS_3839): acyl-[acyl-carrier-protein]--UDP-N-acetylglucos amine O-acyltransferase [K00677; EC 2.3.1.129]
